L-tryptophan biosynthesis in Pasteurella bettyae CCUG 2042

Class: Amino-acid biosynthesis. Proteins placed by automatic annotation (unreviewed entries).

Sub-pathway: L-tryptophan from chorismate
Step 1 of 5: anthranilate synthase (EC 4.1.3.27). Genes: trpE (HMPREF1052_0098, I3DIP1)
  chorismate + L-glutamine = anthranilate + pyruvate + L-glutamate + H(+) [RHEA:21732]
Step 2 of 5: anthranilate phosphoribosyltransferase (EC 2.4.2.18). Genes: trpD (HMPREF1052_0095, I3DI54)
  N-(5-phospho-beta-D-ribosyl)anthranilate + diphosphate = 5-phospho-alpha-D-ribose 1-diphosphate + anthranilate [RHEA:11768]
Step 4 of 5: indole-3-glycerol-phosphate synthase (EC 4.1.1.48); phosphoribosylanthranilate isomerase (EC 5.3.1.24). Genes: trpC (HMPREF1052_0094, I3DIF9)
  1-(2-carboxyphenylamino)-1-deoxy-D-ribulose 5-phosphate + H(+) = (1S,2R)-1-C-(indol-3-yl)glycerol 3-phosphate + CO2 + H2O [RHEA:23476]
  N-(5-phospho-beta-D-ribosyl)anthranilate = 1-(2-carboxyphenylamino)-1-deoxy-D-ribulose 5-phosphate [RHEA:21540]
Step 5 of 5: tryptophan synthase (EC 4.2.1.20). Genes: trpB (HMPREF1052_0093, I3DI80), trpA (HMPREF1052_0092, I3DIK0)
  (1S,2R)-1-C-(indol-3-yl)glycerol 3-phosphate + L-serine = D-glyceraldehyde 3-phosphate + L-tryptophan + H2O [RHEA:10532]
